Organism: Ferriphaselus amnicola. Proteins placed by automatic annotation (unreviewed entries).

Member: 2-methoxy-6-polyprenyl-1,4-benzoquinol methylase (EC 2.1.1.201); demethylmenaquinone methyltransferase (EC 2.1.1.163). Genes: ubiE (OYT1_ch2628, A0A2Z6GF68)
  a 2-methoxy-6-(all-trans-polyprenyl)benzene-1,4-diol + S-adenosyl-L-methionine = a 5-methoxy-2-methyl-3-(all-trans-polyprenyl)benzene-1,4-diol + S-adenosyl-L-homocysteine + H(+) [RHEA:28286]
  a 2-demethylmenaquinol + S-adenosyl-L-methionine = a menaquinol + S-adenosyl-L-homocysteine + H(+) [RHEA:42640]
Member: 4-hydroxy-3-polyprenylbenzoate decarboxylase (EC 4.1.1.98). Genes: ubiD (OYT1_ch2614, A0A2Z6GEU6)
  a 4-hydroxy-3-(all-trans-polyprenyl)benzoate + H(+) = a 2-(all-trans-polyprenyl)phenol + CO2 [RHEA:41680]
Member: 3-demethylubiquinol 3-O-methyltransferase (EC 2.1.1.64); 2-polyprenyl-6-hydroxyphenol methylase (EC 2.1.1.222). Genes: ubiG (OYT1_ch1231, A0A2Z6GBN1)
  a 3-demethylubiquinol + S-adenosyl-L-methionine = a ubiquinol + S-adenosyl-L-homocysteine + H(+) [RHEA:44380]
  a 3-(all-trans-polyprenyl)benzene-1,2-diol + S-adenosyl-L-methionine = a 2-methoxy-6-(all-trans-polyprenyl)phenol + S-adenosyl-L-homocysteine + H(+) [RHEA:31411]
Member: 3-demethoxyubiquinol 3-hydroxylase (EC 1.14.99.60). Genes: coq7 (OYT1_ch2430, A0A2Z6GE99)
  a 5-methoxy-2-methyl-3-(all-trans-polyprenyl)benzene-1,4-diol + AH2 + O2 = a 3-demethylubiquinol + A + H2O [RHEA:50908]
Other members. Genes: OYT1_ch0297 (A0A2Z6G8S9), OYT1_ch1019 (A0A2Z6GAV2), ubiJ (OYT1_ch2497, A0A2Z6GEW1), OYT1_ch2496 (A0A2Z6GF60), ubiK (OYT1_ch2482, A0A2Z6GFR5)

Pathway: ubiquinone biosynthesis (cofactor biosynthesis) in Ferriphaselus amnicola.
